L-histidine biosynthesis in Fusarium mundagurra

Class: Amino-acid biosynthesis. Proteins placed by automatic annotation (unreviewed entries).

Sub-pathway: L-histidine from 5-phospho-alpha-D-ribose 1-diphosphate
Step 1 of 9: ATP phosphoribosyltransferase (EC 2.4.2.17). Genes: FMUND_15252 (A0A8H5XQJ2)
  1-(5-phospho-beta-D-ribosyl)-ATP + diphosphate = 5-phospho-alpha-D-ribose 1-diphosphate + ATP [RHEA:18473]
Step 3 of 9: phosphoribosyl-AMP cyclohydrolase (EC 3.5.4.19); phosphoribosyl-ATP diphosphatase (EC 3.6.1.31); histidinol dehydrogenase (EC 1.1.1.23). Genes: FMUND_3828 (A0A8H6DLI9)
  1-(5-phospho-beta-D-ribosyl)-5'-AMP + H2O = 1-(5-phospho-beta-D-ribosyl)-5-[(5-phospho-beta-D-ribosylamino)methylideneamino]imidazole-4-carboxamide [RHEA:20049]
  1-(5-phospho-beta-D-ribosyl)-ATP + H2O = 1-(5-phospho-beta-D-ribosyl)-5'-AMP + diphosphate + H(+) [RHEA:22828]
  L-histidinol + 2 NAD(+) + H2O = L-histidine + 2 NADH + 3 H(+) [RHEA:20641]
Step 4 of 9: 1-(5-phosphoribosyl)-5-[(5-phosphoribosylamino)methylideneamino]imidazole-4-carboxamide isomerase (EC 5.3.1.16). Genes: FMUND_8737 (A0A8H5YG06)
  1-(5-phospho-beta-D-ribosyl)-5-[(5-phospho-beta-D-ribosylamino)methylideneamino]imidazole-4-carboxamide = 5-[(5-phospho-1-deoxy-D-ribulos-1-ylimino)methylamino]-1-(5-phospho-beta-D-ribosyl)imidazole-4-carboxamide [RHEA:15469]
Step 5 of 9: imidazole glycerol-phosphate synthase (EC 4.3.2.10); glutaminase (EC 3.5.1.2). Genes: FMUND_9042 (A0A8H6DDI2)
  5-[(5-phospho-1-deoxy-D-ribulos-1-ylimino)methylamino]-1-(5-phospho-beta-D-ribosyl)imidazole-4-carboxamide + L-glutamine = D-erythro-1-(imidazol-4-yl)glycerol 3-phosphate + 5-amino-1-(5-phospho-beta-D-ribosyl)imidazole-4-carboxamide + L-glutamate + H(+) [RHEA:24793]
  L-glutamine + H2O = L-glutamate + NH4(+) [RHEA:15889]
Step 6 of 9: imidazoleglycerol-phosphate dehydratase (EC 4.2.1.19). Genes: FMUND_5773 (A0A8H6DJM7)
  D-erythro-1-(imidazol-4-yl)glycerol 3-phosphate = 3-(imidazol-4-yl)-2-oxopropyl phosphate + H2O [RHEA:11040]
Step 8 of 9: histidinol-phosphatase (EC 3.1.3.15). Genes: FMUND_3303 (A0A8H5YZR0)
  L-histidinol phosphate + H2O = L-histidinol + phosphate [RHEA:14465]
Step 9 of 9: histidinol dehydrogenase (EC 1.1.1.23). Genes: FMUND_15094 (A0A8H6CZ81)
  L-histidinol + 2 NAD(+) + H2O = L-histidine + 2 NADH + 3 H(+) [RHEA:20641]
